Organism: Ureibacillus endophyticus. Proteins placed by automatic annotation (unreviewed entries).

Sub-pathway: 2-amino-4-hydroxy-6-hydroxymethyl-7,8-dihydropteridine diphosphate from 7,8-dihydroneopterin triphosphate
Step 3 of 4: dihydroneopterin aldolase (EC 4.1.2.25). Genes: folB (D8M03_13325, A0A494YXH0)
  7,8-dihydroneopterin = 6-hydroxymethyl-7,8-dihydropterin + glycolaldehyde [RHEA:10540]
Step 4 of 4: 2-amino-4-hydroxy-6-hydroxymethyldihydropteridine diphosphokinase (EC 2.7.6.3). Genes: folK (D8M03_13320, A0A494YX39)
  6-hydroxymethyl-7,8-dihydropterin + ATP = (7,8-dihydropterin-6-yl)methyl diphosphate + AMP + H(+) [RHEA:11412]

Sub-pathway: 7,8-dihydrofolate from 2-amino-4-hydroxy-6-hydroxymethyl-7,8-dihydropteridine diphosphate and 4-aminobenzoate
Step 1 of 2: dihydropteroate synthase (EC 2.5.1.15). Genes: folP (D8M03_13330, A0A494YYD3)
  (7,8-dihydropterin-6-yl)methyl diphosphate + 4-aminobenzoate = 7,8-dihydropteroate + diphosphate [RHEA:19949]

Sub-pathway: 5,6,7,8-tetrahydrofolate from 7,8-dihydrofolate
Step 1 of 1: dihydrofolate reductase (EC 1.5.1.3). Genes: D8M03_15725 (A0A494YTZ6)
  (6S)-5,6,7,8-tetrahydrofolate + NADP(+) = 7,8-dihydrofolate + NADPH + H(+) [RHEA:15009]

Pathway: tetrahydrofolate biosynthesis (cofactor biosynthesis) in Ureibacillus endophyticus.
